Pathway: Fatty acid biosynthesis - Aliarcobacter faecis
KEGG pathway afc00061
Organism: Aliarcobacter faecis (Prokaryotes > Bacteria > Campylobacterota > Aliarcobacter)
Projected from a reference pathway through KEGG orthologs, so not all of it need apply to this organism.
Class: Metabolism > Lipid metabolism

[Fatty acid biosynthesis, elongation (module M00083, complete in this genome)]
Step 1: Acetyl-[acyl-carrier protein] + Malonyl-[acyl-carrier protein] => Acetoacetyl-[acp]. Acetyl-[acyl-carrier protein] + Malonyl-[acyl-carrier protein] <=> Acetoacetyl-[acp] + CO2 + Acyl-carrier protein (R04355, EC 2.3.1.179). Catalysed by 3-oxoacyl-[acyl-carrier-protein] synthase II: fabF (AFAEC_0253).
Step 2: Acetoacetyl-[acp] <=> (3R)-3-Hydroxybutanoyl-[acyl-carrier protein]. (3R)-3-Hydroxybutanoyl-[acyl-carrier protein] + NADP+ <=> Acetoacetyl-[acp] + NADPH + H+ (R04533, EC 1.1.1.100). Catalysed by 3-oxoacyl-[acyl-carrier protein] reductase: AFAEC_0078, fabG (AFAEC_0255).
Step 3: (3R)-3-Hydroxybutanoyl-[acyl-carrier protein] <=> But-2-enoyl-[acyl-carrier protein]. (3R)-3-Hydroxybutanoyl-[acyl-carrier protein] <=> But-2-enoyl-[acyl-carrier protein] + H2O (R04428, EC 4.2.1.59). Catalysed by 3-hydroxyacyl-[acyl-carrier-protein] dehydratase: fabZ (AFAEC_0131).
Step 4: But-2-enoyl-[acyl-carrier protein] <=> Butyryl-[acp]. Butyryl-[acp] + NAD+ <=> But-2-enoyl-[acyl-carrier protein] + NADH + H+ (R04429, EC 1.3.1.9). Catalysed by enoyl-[acyl-carrier protein] reductase I: fabI (AFAEC_0210). Alternatively: Butyryl-[acp] + NADP+ <=> But-2-enoyl-[acyl-carrier protein] + NADPH + H+ (R04430, EC 1.3.1.10). Catalysed by enoyl-[acyl-carrier protein] reductase I: fabI.
Step 5: Butyryl-[acp] + Malonyl-[acyl-carrier protein] => 3-Oxohexanoyl-[acp]. Butyryl-[acp] + Malonyl-[acyl-carrier protein] <=> 3-Oxohexanoyl-[acp] + CO2 + Acyl-carrier protein (R04952, EC 2.3.1.179). Catalysed by 3-oxoacyl-[acyl-carrier-protein] synthase II: fabF.
Step 6: 3-Oxohexanoyl-[acp] <=> (3R)-3-Hydroxyhexanoyl-[acyl-carrier protein]. (3R)-3-Hydroxyhexanoyl-[acyl-carrier protein] + NADP+ <=> 3-Oxohexanoyl-[acp] + NADPH + H+ (R04953, EC 1.1.1.100). Catalysed by 3-oxoacyl-[acyl-carrier protein] reductase: AFAEC_0078, fabG.
Step 7: (3R)-3-Hydroxyhexanoyl-[acyl-carrier protein] <=> trans-Hex-2-enoyl-[acp]. (3R)-3-Hydroxyhexanoyl-[acyl-carrier protein] <=> trans-Hex-2-enoyl-[acp] + H2O (R04954, EC 4.2.1.59). Catalysed by 3-hydroxyacyl-[acyl-carrier-protein] dehydratase: fabZ.
Step 8: trans-Hex-2-enoyl-[acp] <=> Hexanoyl-[acp]. Hexanoyl-[acp] + NAD+ <=> trans-Hex-2-enoyl-[acp] + NADH + H+ (R04955, EC 1.3.1.9). Catalysed by enoyl-[acyl-carrier protein] reductase I: fabI. Alternatively: Hexanoyl-[acp] + NADP+ <=> trans-Hex-2-enoyl-[acp] + NADPH + H+ (R04956, EC 1.3.1.10). Catalysed by enoyl-[acyl-carrier protein] reductase I: fabI.
Step 9: Hexanoyl-[acp] + Malonyl-[acyl-carrier protein] => 3-Oxooctanoyl-[acp]. Hexanoyl-[acp] + Malonyl-[acyl-carrier protein] <=> 3-Oxooctanoyl-[acp] + CO2 + Acyl-carrier protein (R04957, EC 2.3.1.179). Catalysed by 3-oxoacyl-[acyl-carrier-protein] synthase II: fabF.
Step 10: 3-Oxooctanoyl-[acp] <=> (3R)-3-Hydroxyoctanoyl-[acyl-carrier protein]. (3R)-3-Hydroxyoctanoyl-[acyl-carrier protein] + NADP+ <=> 3-Oxooctanoyl-[acp] + NADPH + H+ (R04536, EC 1.1.1.100). Catalysed by 3-oxoacyl-[acyl-carrier protein] reductase: AFAEC_0078, fabG.
Step 11: (3R)-3-Hydroxyoctanoyl-[acyl-carrier protein] <=> trans-Oct-2-enoyl-[acp]. (3R)-3-Hydroxyoctanoyl-[acyl-carrier protein] <=> trans-Oct-2-enoyl-[acp] + H2O (R04537, EC 4.2.1.59). Catalysed by 3-hydroxyacyl-[acyl-carrier-protein] dehydratase: fabZ.
Step 12: trans-Oct-2-enoyl-[acp] <=> Octanoyl-[acp]. Octanoyl-[acp] + NAD+ <=> trans-Oct-2-enoyl-[acp] + NADH + H+ (R04958, EC 1.3.1.9). Catalysed by enoyl-[acyl-carrier protein] reductase I: fabI. Alternatively: Octanoyl-[acp] + NADP+ <=> trans-Oct-2-enoyl-[acp] + NADPH + H+ (R04959, EC 1.3.1.10). Catalysed by enoyl-[acyl-carrier protein] reductase I: fabI.
Step 13: Octanoyl-[acp] + Malonyl-[acyl-carrier protein] => 3-Oxodecanoyl-[acp]. Octanoyl-[acp] + Malonyl-[acyl-carrier protein] <=> 3-Oxodecanoyl-[acp] + CO2 + Acyl-carrier protein (R04960, EC 2.3.1.179). Catalysed by 3-oxoacyl-[acyl-carrier-protein] synthase II: fabF.
Step 14: 3-Oxodecanoyl-[acp] <=> (3R)-3-Hydroxydecanoyl-[acyl-carrier protein]. (3R)-3-Hydroxydecanoyl-[acyl-carrier protein] + NADP+ <=> 3-Oxodecanoyl-[acp] + NADPH (R04534, EC 1.1.1.100). Catalysed by 3-oxoacyl-[acyl-carrier protein] reductase: AFAEC_0078, fabG.
Step 15: (3R)-3-Hydroxydecanoyl-[acyl-carrier protein] <=> trans-Dec-2-enoyl-[acp]. (3R)-3-Hydroxydecanoyl-[acyl-carrier protein] <=> trans-Dec-2-enoyl-[acp] + H2O (R04535, EC 4.2.1.59). Catalysed by 3-hydroxyacyl-[acyl-carrier-protein] dehydratase: fabZ.
Step 16: trans-Dec-2-enoyl-[acp] <=> Decanoyl-[acp]. Decanoyl-[acp] + NAD+ <=> trans-Dec-2-enoyl-[acp] + NADH + H+ (R04961, EC 1.3.1.9). Catalysed by enoyl-[acyl-carrier protein] reductase I: fabI. Alternatively: Decanoyl-[acp] + NADP+ <=> trans-Dec-2-enoyl-[acp] + NADPH + H+ (R04962, EC 1.3.1.10). Catalysed by enoyl-[acyl-carrier protein] reductase I: fabI.
Step 17: Decanoyl-[acp] + Malonyl-[acyl-carrier protein] => 3-Oxododecanoyl-[acp]. Decanoyl-[acp] + Malonyl-[acyl-carrier protein] <=> 3-Oxododecanoyl-[acp] + CO2 + Acyl-carrier protein (R04963, EC 2.3.1.179). Catalysed by 3-oxoacyl-[acyl-carrier-protein] synthase II: fabF.
Step 18: 3-Oxododecanoyl-[acp] <=> (3R)-3-Hydroxydodecanoyl-[acyl-carrier protein]. (3R)-3-Hydroxydodecanoyl-[acyl-carrier protein] + NADP+ <=> 3-Oxododecanoyl-[acp] + NADPH + H+ (R04964, EC 1.1.1.100). Catalysed by 3-oxoacyl-[acyl-carrier protein] reductase: AFAEC_0078, fabG.
Step 19: (3R)-3-Hydroxydodecanoyl-[acyl-carrier protein] <=> trans-Dodec-2-enoyl-[acp]. (3R)-3-Hydroxydodecanoyl-[acyl-carrier protein] <=> trans-Dodec-2-enoyl-[acp] + H2O (R04965, EC 4.2.1.59). Catalysed by 3-hydroxyacyl-[acyl-carrier-protein] dehydratase: fabZ.
Step 20: trans-Dodec-2-enoyl-[acp] <=> Dodecanoyl-[acyl-carrier protein]. Dodecanoyl-[acyl-carrier protein] + NAD+ <=> trans-Dodec-2-enoyl-[acp] + NADH + H+ (R04724, EC 1.3.1.9). Catalysed by enoyl-[acyl-carrier protein] reductase I: fabI. Alternatively: Dodecanoyl-[acyl-carrier protein] + NADP+ <=> trans-Dodec-2-enoyl-[acp] + NADPH + H+ (R04725, EC 1.3.1.10). Catalysed by enoyl-[acyl-carrier protein] reductase I: fabI.
Step 21: Dodecanoyl-[acyl-carrier protein] + Malonyl-[acyl-carrier protein] => 3-Oxotetradecanoyl-[acp]. Dodecanoyl-[acyl-carrier protein] + Malonyl-[acyl-carrier protein] <=> 3-Oxotetradecanoyl-[acp] + CO2 + Acyl-carrier protein (R04726, EC 2.3.1.179). Catalysed by 3-oxoacyl-[acyl-carrier-protein] synthase II: fabF.
Step 22: 3-Oxotetradecanoyl-[acp] <=> (3R)-3-Hydroxytetradecanoyl-[acyl-carrier protein]. (3R)-3-Hydroxytetradecanoyl-[acyl-carrier protein] + NADP+ <=> 3-Oxotetradecanoyl-[acp] + NADPH + H+ (R04566, EC 1.1.1.100). Catalysed by 3-oxoacyl-[acyl-carrier protein] reductase: AFAEC_0078, fabG.
Step 23: (3R)-3-Hydroxytetradecanoyl-[acyl-carrier protein] <=> trans-Tetradec-2-enoyl-[acp]. (3R)-3-Hydroxytetradecanoyl-[acyl-carrier protein] <=> trans-Tetradec-2-enoyl-[acp] + H2O (R04568, EC 4.2.1.59). Catalysed by 3-hydroxyacyl-[acyl-carrier-protein] dehydratase: fabZ.
Step 24: trans-Tetradec-2-enoyl-[acp] <=> Tetradecanoyl-[acp]. Tetradecanoyl-[acp] + NAD+ <=> trans-Tetradec-2-enoyl-[acp] + NADH + H+ (R04966, EC 1.3.1.9). Catalysed by enoyl-[acyl-carrier protein] reductase I: fabI. Alternatively: Tetradecanoyl-[acp] + NADP+ <=> trans-Tetradec-2-enoyl-[acp] + NADPH + H+ (R04967, EC 1.3.1.10). Catalysed by enoyl-[acyl-carrier protein] reductase I: fabI.
Step 25: Tetradecanoyl-[acp] + Malonyl-[acyl-carrier protein] => 3-Oxohexadecanoyl-[acp]. Tetradecanoyl-[acp] + Malonyl-[acyl-carrier protein] <=> 3-Oxohexadecanoyl-[acp] + CO2 + Acyl-carrier protein (R04968, EC 2.3.1.179). Catalysed by 3-oxoacyl-[acyl-carrier-protein] synthase II: fabF.
Step 26: 3-Oxohexadecanoyl-[acp] <=> (3R)-3-Hydroxypalmitoyl-[acyl-carrier protein]. (3R)-3-Hydroxypalmitoyl-[acyl-carrier protein] + NADP+ <=> 3-Oxohexadecanoyl-[acp] + NADPH + H+ (R04543, EC 1.1.1.100). Catalysed by 3-oxoacyl-[acyl-carrier protein] reductase: AFAEC_0078, fabG.
Step 27: (3R)-3-Hydroxypalmitoyl-[acyl-carrier protein] <=> trans-Hexadec-2-enoyl-[acp]. (3R)-3-Hydroxypalmitoyl-[acyl-carrier protein] <=> trans-Hexadec-2-enoyl-[acp] + H2O (R04544, EC 4.2.1.59). Catalysed by 3-hydroxyacyl-[acyl-carrier-protein] dehydratase: fabZ.
Step 28: trans-Hexadec-2-enoyl-[acp] <=> Hexadecanoyl-[acp]. Hexadecanoyl-[acp] + NAD+ <=> trans-Hexadec-2-enoyl-[acp] + NADH + H+ (R04969, EC 1.3.1.9). Catalysed by enoyl-[acyl-carrier protein] reductase I: fabI. Alternatively: Hexadecanoyl-[acp] + NADP+ <=> trans-Hexadec-2-enoyl-[acp] + NADPH + H+ (R04970, EC 1.3.1.10). Catalysed by enoyl-[acyl-carrier protein] reductase I: fabI.

[Fatty acid biosynthesis, initiation (module M00082, complete in this genome)]
Step 1: Acetyl-CoA <=> Malonyl-CoA. ATP + Acetyl-CoA + HCO3- <=> ADP + Orthophosphate + Malonyl-CoA (R00742, EC 6.4.1.2). Catalysed by acetyl-CoA carboxylase, biotin carboxylase subunit: accC (AFAEC_2219); acetyl-CoA carboxylase carboxyl transferase subunit alpha: accA (AFAEC_0252); acetyl-CoA carboxylase carboxyl transferase subunit beta: accD (AFAEC_0521); acetyl-CoA carboxylase biotin carboxyl carrier protein: accB (AFAEC_2220).
Step 2: Malonyl-CoA => Malonyl-[acyl-carrier protein]. Malonyl-CoA + Acyl-carrier protein <=> CoA + Malonyl-[acyl-carrier protein] (R01626, EC 2.3.1.39). Catalysed by [acyl-carrier-protein] S-malonyltransferase: fabD (AFAEC_1661).
Step 3: From the substrate of step 1: Acetyl-CoA => Acetyl-[acyl-carrier protein]. Reaction R01624. No gene is listed for this step.
Step 4: Acetyl-[acyl-carrier protein] + Malonyl-[acyl-carrier protein] => Acetoacetyl-[acp]. Reaction R04355 (fabF), as in step 1 of module M00083.
Alternative to steps 3-4: Acetyl-CoA + Malonyl-[acyl-carrier protein] => Acetoacetyl-[acp]. Acetyl-CoA + Malonyl-[acyl-carrier protein] <=> Acetoacetyl-[acp] + CoA + CO2 (R10707, EC 2.3.1.180). Catalysed by 3-oxoacyl-[acyl-carrier-protein] synthase III: AFAEC_1309, fabH (AFAEC_1967).

[Further reactions]
Acyl-[acyl-carrier protein] + Malonyl-[acyl-carrier protein] => 3-Oxoacyl-[acyl-carrier protein]. Acyl-[acyl-carrier protein] + Malonyl-[acyl-carrier protein] <=> 3-Oxoacyl-[acyl-carrier protein] + CO2 + Acyl-carrier protein (R02768, EC 2.3.1.179). Catalysed by 3-oxoacyl-[acyl-carrier-protein] synthase II: fabF.
3-Oxoacyl-[acyl-carrier protein] <=> (3R)-3-Hydroxyacyl-[acyl-carrier protein]. (3R)-3-Hydroxyacyl-[acyl-carrier protein] + NADP+ <=> 3-Oxoacyl-[acyl-carrier protein] + NADPH + H+ (R02767, EC 1.1.1.100). Catalysed by 3-oxoacyl-[acyl-carrier protein] reductase: AFAEC_0078, fabG.
(3R)-3-Hydroxyacyl-[acyl-carrier protein] <=> trans-2,3-Dehydroacyl-[acyl-carrier protein]. (3R)-3-Hydroxyacyl-[acyl-carrier protein] <=> trans-2,3-Dehydroacyl-[acyl-carrier protein] + H2O (R10208, EC 4.2.1.59). Catalysed by 3-hydroxyacyl-[acyl-carrier-protein] dehydratase: fabZ.
trans-2,3-Dehydroacyl-[acyl-carrier protein] <=> Acyl-[acyl-carrier protein]. Acyl-[acyl-carrier protein] + NAD+ <=> trans-2,3-Dehydroacyl-[acyl-carrier protein] + NADH + H+ (R01403, EC 1.3.1.9). Catalysed by enoyl-[acyl-carrier protein] reductase I: fabI.
trans-2,3-Dehydroacyl-[acyl-carrier protein] <=> Acyl-[acyl-carrier protein]. Acyl-[acyl-carrier protein] + NADP+ <=> trans-2,3-Dehydroacyl-[acyl-carrier protein] + NADPH + H+ (R01404, EC 1.3.1.10). Catalysed by enoyl-[acyl-carrier protein] reductase I: fabI.
Hexadecanoyl-[acp] + Malonyl-[acyl-carrier protein] => 3-Oxostearoyl-[acp]. Hexadecanoyl-[acp] + Malonyl-[acyl-carrier protein] <=> 3-Oxostearoyl-[acp] + Acyl-carrier protein + CO2 (R07762, EC 2.3.1.179). Catalysed by 3-oxoacyl-[acyl-carrier-protein] synthase II: fabF.
3-Oxostearoyl-[acp] <=> (3R)-3-Hydroxyoctadecanoyl-[acyl-carrier protein]. 3-Oxostearoyl-[acp] + NADPH + H+ <=> (3R)-3-Hydroxyoctadecanoyl-[acyl-carrier protein] + NADP+ (R07763, EC 1.1.1.100). Catalysed by 3-oxoacyl-[acyl-carrier protein] reductase: AFAEC_0078, fabG.
(3R)-3-Hydroxyoctadecanoyl-[acyl-carrier protein] <=> (2E)-Octadecenoyl-[acp]. (3R)-3-Hydroxyoctadecanoyl-[acyl-carrier protein] <=> (2E)-Octadecenoyl-[acp] + H2O (R07764, EC 2.3.1.-, 4.2.1.-). Catalysed by 3-hydroxyacyl-[acyl-carrier-protein] dehydratase: fabZ.
(2E)-Octadecenoyl-[acp] <=> Octadecanoyl-[acyl-carrier protein]. (2E)-Octadecenoyl-[acp] + NADH + H+ <=> Octadecanoyl-[acyl-carrier protein] + NAD+ (R07765, EC 1.3.1.9). Catalysed by enoyl-[acyl-carrier protein] reductase I: fabI.

[Other genes on the map]
acpP (AFAEC_0254): acyl carrier protein [K02078]
AFAEC_1308: hypothetical protein [K02078]

[Modules complete in this genome]
Fatty acid biosynthesis, initiation (M00082)
Fatty acid biosynthesis, elongation (M00083)
